Type II secretion/Type IV pili in Pasteurella multocida sub multocida Pm70

Genome GCF_000006825.1 (Gammaproteobacteria); 8 of 27 orthologous groups present.

- GspE, Type II secretion system/type IV pilus assembly ATPase GspE/PulE/PilB (COG2804): PM_RS00425 (WP_010906472.1, 461 aa)
- GspF, Type II secretion system/type IV pilus membrane platform protein GspF/PulF/PilC (COG1459): PM_RS00430 (WP_005722560.1, 403 aa)
- GspL, Type II secretion system/type IV pilus alignment protein GspL/PulL/PilM (COG4972): PM_RS06390 (WP_010907083.1, 257 aa)
- GspO, Type II secretion system/type IV prepilin peptidase GspO/PulO/PilD (COG1989): PM_RS00435 (WP_010906474.1, 240 aa)
- ComE, Type II secretion system/DNA uptake membrane channel ComE/HofQ (COG4796): PM_RS06370 (WP_010907082.1, 444 aa)
- PulJ, Type II secretion system protein PulJ/XcpW (COG4795): PM_RS05000 (WP_010906945.1, 237 aa)
- PilA, Type IV pilus major pilin PilA (COG4969): PM_RS00420 (WP_005741096.1, 144 aa)
- PilF, Type IV pilus assembly pilotin PilF, contains TPR repeats (COG3063): PM_RS10420 (WP_010907447.1, 181 aa)
Not found in this genome: EpsS (COG6003), FimT (COG4970), GspC (COG3031), GspD (COG1450), GspM (COG3166), GspN (COG6001), GspO (COG2165), GspS (COG6002), PilO (COG3167), FimV (COG3170), PilE (COG4968), PilJ (COG6004), PilT (COG2805), PilV (COG4967), PilW (COG4966), PilX (COG4726), PilY1 (COG3419), PilX2 (COG6006), PilY2 (COG6005)
